Arginine biosynthesis - Zonotrichia albicollis (white-throated sparrow)
KEGG pathway zab00220
Organism: Zonotrichia albicollis (white-throated sparrow) (Eukaryotes > Animals > Birds > Passeriformes)
Derived from the reference map by orthology, which does not show that the pathway is active here.
Class: Metabolism > Amino acid metabolism

Urea cycle (module M00029, complete in this genome):
(1) Ammonia => Carbamoyl phosphate. 2 ATP + Ammonia + CO2 + H2O <=> 2 ADP + Orthophosphate + Carbamoyl phosphate (R00149, EC 6.3.4.16). Catalysed by carbamoyl-phosphate synthase (ammonia): CPS1 (102066900).
(2) Carbamoyl phosphate + L-Ornithine => L-Citrulline. Carbamoyl phosphate + L-Ornithine <=> Orthophosphate + L-Citrulline (R01398, EC 2.1.3.3). Catalysed by ornithine carbamoyltransferase: OTC (102063120).
(3) L-Citrulline + L-Aspartate => N-(L-Arginino)succinate. ATP + L-Citrulline + L-Aspartate <=> AMP + Diphosphate + N-(L-Arginino)succinate (R01954, EC 6.3.4.5). Catalysed by argininosuccinate synthase: ASS1 (102064604).
(4) N-(L-Arginino)succinate => L-Arginine + Fumarate. N-(L-Arginino)succinate <=> Fumarate + L-Arginine (R01086, EC 4.3.2.1). Catalysed by argininosuccinate lyase: 106630083, 102060778.
(5) L-Arginine => L-Ornithine + Urea. L-Arginine + H2O <=> L-Ornithine + Urea (R00551, EC 3.5.3.1). Catalysed by arginase: ARG2 (102074389).

Ornithine-ammonia cycle (module M00978, partly present):
(1) Ammonia => L-Glutamine. ATP + L-Glutamate + Ammonia <=> ADP + Orthophosphate + L-Glutamine (R00253, EC 6.3.1.2). Catalysed by glutamine synthetase: 102068766, GLUL (102072733).
(2) L-Glutamine => Carbamoyl phosphate. 2 ATP + L-Glutamine + HCO3- + H2O <=> 2 ADP + Orthophosphate + L-Glutamate + Carbamoyl phosphate (R00575, EC 6.3.5.5). Catalysed by carbamoyl-phosphate synthase / aspartate carbamoyltransferase / dihydroorotase: CAD (102074924).
(3) Carbamoyl phosphate => L-Citrulline. Reaction R01398 (OTC), as in step 2 of module M00029.
(4) L-Citrulline => N-(L-Arginino)succinate. Reaction R01954 (ASS1), as in step 3 of module M00029.
(5) N-(L-Arginino)succinate => L-Arginine. Reaction R01086 (106630083, 102060778), as in step 4 of module M00029.
(6) L-Arginine => CO2 + Ammonia. Reaction R13308. No gene is listed for this step.

Further reactions:
N-Acetylornithine => L-Ornithine. N-Acetylornithine + H2O <=> Acetate + L-Ornithine (R00669, EC 3.5.1.14). Catalysed by aminoacylase: ACY1 (102066246).
L-Glutamate <=> Ammonia. L-Glutamate + NAD+ + H2O <=> 2-Oxoglutarate + Ammonia + NADH + H+ (R00243, EC 1.4.1.3). Catalysed by glutamate dehydrogenase (NAD(P)+): GLUD1 (102074141).
L-Glutamate <=> Ammonia. L-Glutamate + NADP+ + H2O <=> 2-Oxoglutarate + Ammonia + NADPH + H+ (R00248, EC 1.4.1.3). Catalysed by glutamate dehydrogenase (NAD(P)+): GLUD1.
L-Arginine <=> L-Citrulline. 2 L-Arginine + 4 Oxygen + 3 NADPH + 3 H+ <=> 2 Nitric oxide + 2 L-Citrulline + 3 NADP+ + 4 H2O (R00557, EC 1.14.13.39). Catalysed by nitric-oxide synthase, brain: NOS1 (102072905); nitric-oxide synthase, inducible: NOS2 (102070665).
L-Glutamine => Ammonia. L-Glutamine + H2O <=> L-Glutamate + Ammonia (R00256, EC 3.5.1.2, 6.3.5.5). Catalysed by glutaminase: GLS (102075031); carbamoyl-phosphate synthase / aspartate carbamoyltransferase / dihydroorotase: CAD.
2-Oxoglutarate => L-Glutamate. L-Alanine + 2-Oxoglutarate <=> Pyruvate + L-Glutamate (R00258, EC 2.6.1.2). Catalysed by alanine transaminase: GPT2 (102061736).
2-Oxoglutarate => L-Glutamate. L-Aspartate + 2-Oxoglutarate <=> Oxaloacetate + L-Glutamate (R00355, EC 2.6.1.1). Catalysed by aspartate aminotransferase, cytoplasmic: GOT1 (102064344); aspartate aminotransferase, mitochondrial: GOT2 (102070658).

Modules complete in this genome:
Urea cycle (M00029)
Arginine biosynthesis, ornithine => arginine (M00844)
